One subsystem of AGORA2 Enterobacter cancerogenus ATCC 35316, a genome-scale metabolic model of Enterobacter cancerogenus ATCC 35316, version 2.01: 13 reactions and 16 genes.

1. 4-amino-5-hydroxymethyl-2-methylpyrimidine synthetase
   5-amino-1-(5-phospho-D-ribosyl)imidazole + H2O => 4-Amino-5-hydroxymethyl-2-methylpyrimidine + glycolaldehyde + 0.5 O2 + phosphate  (cytosol)
   Genes: 500639.8.peg.2776

2. hydroxymethylpyrimidine kinase (ATP), EC 2.7.1.49
   4-Amino-5-hydroxymethyl-2-methylpyrimidine + ATP => 4-Amino-2-methyl-5-phosphomethylpyrimidine + ADP + H+  (cytosol)
   Genes: 500639.8.peg.2007

3. phosphomethylpyrimidine kinase, EC 2.7.4.7
   4-Amino-2-methyl-5-phosphomethylpyrimidine + ATP => 2-Methyl-4-amino-5-hydroxymethylpyrimidine diphosphate + ADP  (cytosol)
   Genes: 500639.8.2007_18.peg

4. thiamine-phosphate diphosphorylase, EC 2.5.1.3
   2-Methyl-4-amino-5-hydroxymethylpyrimidine diphosphate + 4-Methyl-5-(2-phosphoethyl)-thiazole + H+ => Diphosphate + Thiamin monophosphate  (cytosol)
   Genes: 500639.8.peg.2775

5. thiamine-phosphate kinase, EC 2.7.4.16
   ATP + Thiamin monophosphate => ADP + Thiamine diphosphate  (cytosol)
   Genes: 500639.8.peg.2878

6. Thiamine-phosphate diphosphorylase
   2-Methyl-4-amino-5-hydroxymethylpyrimidine diphosphate + 4-Methyl-5-[2-(phosphonooxy)ethyl]-1,3-thiazole-2-carboxylate + 2 H+ <=> CO2 + Diphosphate + Thiamin monophosphate  (cytosol)
   Genes: 500639.8.2775_5.peg

7. 4-amino-2-methyl-5-phosphomethylpyrimidine synthetase
   5-amino-1-(5-phospho-D-ribosyl)imidazole + H2O + NAD+ => 4-Amino-2-methyl-5-phosphomethylpyrimidine + 2 Formate + 3 H+ + NADH  (cytosol)
   Genes: 500639.8.peg.4249

8. 4-amino-2-methyl-5-phosphomethylpyrimidine synthetase
   5-amino-1-(5-phospho-D-ribosyl)imidazole + S-Adenosyl-L-methionine => 4-Amino-2-methyl-5-phosphomethylpyrimidine + carbon monoxide + 5-Deoxyadenosine + Formate + 2 H+ + L-methionine  (cytosol)
   Genes: 500639.8.2776_16.peg

9. hydroxyethylthiazole kinase, EC 2.7.1.50
   4-Methyl-5-(2-hydroxyethyl)-thiazole + ATP => 4-Methyl-5-(2-phosphoethyl)-thiazole + ADP + H+  (cytosol)
   Genes: 500639.8.peg.2008

10. tRNA uracil 4-sulfurtransferase
   Adenylyl-[ThiS protein] + S-sulfanylcysteine-[IscS protein] + NADPH <=> AMP + HS-[IscS protein] + NADP+ + Thiocarboxy-[ThiS protein]  (cytosol)
   Genes: 500639.8.2883_21.peg

11. Thiazole synthase
   1-deoxy-D-xylulose 5-phosphate + Iminoglycine + Thiocarboxy-[ThiS protein] <=> 2-[(2R,5Z)-2-Carboxy-4-methylthiazol-5(2H)-ylidene]ethyl phosphate + 2 H2O + H+ + [ThiS protein]  (cytosol)
   Genes: 500639.8.2772.peg

12. thiazole phosphate synthesis
   ATP + L-cysteine + 1-deoxy-D-xylulose 5-phosphate + L-tyrosine => 4-Hydroxy-benzyl alcohol + 4-Methyl-5-(2-phosphoethyl)-thiazole + L-alanine + AMP + CO2 + H2O + H+ + Diphosphate  (cytosol)
   Genes: 500639.8.peg.2771 and 500639.8.peg.2772 and 500639.8.peg.2773 and 500639.8.peg.2774

13. thiamine kinase, EC 2.7.1.89
   ATP + Thiamin => ADP + H+ + Thiamin monophosphate  (cytosol)
   Genes: 500639.8.peg.928

Genes: 500639.8.peg.2776, 500639.8.peg.4249, 500639.8.2776_16.peg, 500639.8.2772.peg, 500639.8.peg.2008, 500639.8.peg.2007, 500639.8.2007_18.peg, 500639.8.2883_21.peg, 500639.8.peg.2771, 500639.8.peg.2772, 500639.8.peg.2773, 500639.8.peg.2774, 500639.8.peg.928, 500639.8.peg.2878, 500639.8.peg.2775, 500639.8.2775_5.peg

Subsystem: Thiamine metabolism